AMP biosynthesis via salvage pathway in Paramesorhizobium leguminum

Class: Purine metabolism. Proteins placed by automatic annotation (unreviewed entries).

Sub-pathway: AMP from ADP
Step 1 of 1: adenylate kinase (EC 2.7.4.3). Genes: adk (C7477_11924, A0A318T3W5)
  AMP + ATP = 2 ADP [RHEA:12973]

Sub-pathway: AMP from adenine
Step 1 of 1: adenine phosphoribosyltransferase (EC 2.4.2.7). Genes: apt (C7477_11470, A0A318TFN8)
  AMP + diphosphate = 5-phospho-alpha-D-ribose 1-diphosphate + adenine [RHEA:16609]
